Drug metabolism in Enterococcus raffinosus ATCC 49464
Subsystem of AGORA2 Enterococcus raffinosus ATCC 49464, a genome-scale metabolic model of Enterococcus raffinosus ATCC 49464, version 2.01. It holds 4 reactions and 2 genes.

1. Chloramphenicol Microbiota nitroreduction
   Chloramphenicol + H+ + NADPH ⇌ H2O + NADP+ + Nitrosochloramphenicol  (cytosol)
   Genes: 1158602.4.3610.peg

2. Clonazepam Microbiota nitroreduction
   Clonazepam + 3 H+ + 3 NADPH ⇌ 7-Aminoclonazepam + 2 H2O + 3 NADP+  (cytosol)
   Genes: 1158602.4.3610.peg

3. Cytidine Deaminase (Gemcitabine)
   Gemcitabine + H2O + H+ → 2,2-Difluorodeoxyuridine + Ammonium  (cytosol)
   Genes: 1158602.4.3681.peg

4. Nitrazepam Microbiota nitroreduction
   3 H+ + 3 NADPH + Nitrazepam, Benzalin, Neozepam ⇌ 7-Amino Nitrozepam + 2 H2O + 3 NADP+  (cytosol)
   Genes: 1158602.4.3610.peg